L-proline biosynthesis in Pelecanoides urinatrix

Class: Amino-acid biosynthesis. Proteins placed by automatic annotation (unreviewed entries).

Sub-pathway: L-glutamate 5-semialdehyde from L-glutamate
Step 2 of 2: glutamate-5-semialdehyde dehydrogenase (EC 1.2.1.41); glutamate 5-kinase (EC 2.7.2.11). Genes: Aldh18a1 (PELURI_R05941, A0A7L3C7S9)
  L-glutamate 5-semialdehyde + phosphate + NADP(+) = L-glutamyl 5-phosphate + NADPH + H(+) [RHEA:19541]
  L-glutamate + ATP = L-glutamyl 5-phosphate + ADP [RHEA:14877]

Sub-pathway: L-glutamate 5-semialdehyde from L-ornithine
Step 1 of 1: ornithine aminotransferase (EC 2.6.1.13). Genes: Oat (PELURI_R09152, A0A7L3BK44)
  a 2-oxocarboxylate + L-ornithine = L-glutamate 5-semialdehyde + an L-alpha-amino acid [RHEA:13877]
  L-ornithine + 2-oxoglutarate = L-glutamate 5-semialdehyde + L-glutamate [RHEA:25160]

Sub-pathway: L-proline from L-glutamate 5-semialdehyde
Step 1 of 1: pyrroline-5-carboxylate reductase (EC 1.5.1.2). Genes: Pycr2 (PELURI_R10879, A0A7L3C0W5)
  L-proline + NAD(+) = (S)-1-pyrroline-5-carboxylate + NADH + 2 H(+) [RHEA:14105]
  L-proline + NADP(+) = (S)-1-pyrroline-5-carboxylate + NADPH + 2 H(+) [RHEA:14109]
Step 1 of 1: pyrroline-5-carboxylate reductase (EC 1.5.1.2). Genes: Pycr3 (PELURI_R13231, A0A7L3C9R7)
  L-proline + NADP(+) = (S)-1-pyrroline-5-carboxylate + NADPH + 2 H(+) [RHEA:14109]
  L-proline + NAD(+) = (S)-1-pyrroline-5-carboxylate + NADH + 2 H(+) [RHEA:14105]
